Pathway: Glutathione metabolism - Fructilactobacillus vespulae
KEGG pathway fvs00480
Organism: Fructilactobacillus vespulae (Prokaryotes > Bacteria > Bacilli > Fructilactobacillus)
Projected from a reference pathway through KEGG orthologs, so not all of it need apply to this organism.
Only part of this genome's gene assignments is listed here.
Class: Metabolism > Metabolism of other amino acids

## Reactions
L-Glutamate => gamma-L-Glutamyl-L-cysteine. ATP + L-Glutamate + L-Cysteine <=> ADP + Orthophosphate + gamma-L-Glutamyl-L-cysteine (R00894, EC 6.3.2.2). Catalysed by glutamate---cysteine ligase: R4B61_03990.
NADP+ => NADPH. 6-Phospho-D-gluconate + NADP+ <=> D-Ribulose 5-phosphate + CO2 + NADPH + H+ (R01528, EC 1.1.1.44). Catalysed by 6-phosphogluconate dehydrogenase: gndA (R4B61_01965).
NADP+ => NADPH. beta-D-Glucose 6-phosphate + NADP+ <=> D-Glucono-1,5-lactone 6-phosphate + NADPH + H+ (R02736, EC 1.1.1.363, 1.1.1.49). Catalysed by glucose-6-phosphate 1-dehydrogenase: zwf (R4B61_01960).
